# Pentose phosphate pathway - Erythrobacteraceae bacterium WH01K
KEGG pathway ebk00030
Organism: Erythrobacteraceae bacterium WH01K (Prokaryotes > Bacteria > Alphaproteobacteria > unclassified Erythrobacteraceae)
The steps and any description are KEGG's general ones. This genome's genes are matched to them by orthology.
Only part of this genome's gene assignments is listed here.
Class: Metabolism > Carbohydrate metabolism

Pentose phosphate pathway, non-oxidative phase, fructose-6P => ribose-5P (module M00007, complete in this genome):
(1) D-Fructose 6-phosphate + D-Glyceraldehyde 3-phosphate <=> D-Erythrose 4-phosphate + D-Xylulose 5-phosphate (R01067, EC 2.2.1.1). Catalysed by transketolase: tkt (PF049_08220).
(2) D-Erythrose 4-phosphate + D-Fructose 6-phosphate <=> Sedoheptulose 7-phosphate + D-Glyceraldehyde 3-phosphate. Sedoheptulose 7-phosphate + D-Glyceraldehyde 3-phosphate <=> D-Erythrose 4-phosphate + D-Fructose 6-phosphate (R08575, EC 2.2.1.2). Catalysed by transaldolase: fsa (PF049_11400).
(3) Sedoheptulose 7-phosphate + D-Glyceraldehyde 3-phosphate <=> D-Ribose 5-phosphate + D-Xylulose 5-phosphate (R01641, EC 2.2.1.1). Catalysed by transketolase: tkt.
(4) D-Xylulose 5-phosphate <=> D-Ribulose 5-phosphate. D-Ribulose 5-phosphate <=> D-Xylulose 5-phosphate (R01529, EC 5.1.3.1). Catalysed by ribulose-phosphate 3-epimerase: rpe (PF049_02830).
(5) D-Ribulose 5-phosphate <=> D-Ribose 5-phosphate. D-Ribose 5-phosphate <=> D-Ribulose 5-phosphate (R01056, EC 5.3.1.6). Catalysed by ribose 5-phosphate isomerase B: rpiB (PF049_08645).

Entner-Doudoroff pathway, glucose-6P => glyceraldehyde-3P + pyruvate (module M00008, complete in this genome):
(1) beta-D-Glucose 6-phosphate => D-Glucono-1,5-lactone 6-phosphate. beta-D-Glucose 6-phosphate + NADP+ <=> D-Glucono-1,5-lactone 6-phosphate + NADPH + H+ (R02736, EC 1.1.1.363, 1.1.1.49). Catalysed by glucose-6-phosphate 1-dehydrogenase: zwf (PF049_11920).
(2) D-Glucono-1,5-lactone 6-phosphate => 6-Phospho-D-gluconate. Reaction R02035.
(3) 6-Phospho-D-gluconate => 2-Dehydro-3-deoxy-6-phospho-D-gluconate. 6-Phospho-D-gluconate <=> 2-Dehydro-3-deoxy-6-phospho-D-gluconate + H2O (R02036, EC 4.2.1.12). Catalysed by phosphogluconate dehydratase: edd (PF049_11925).
(4) 2-Dehydro-3-deoxy-6-phospho-D-gluconate <=> D-Glyceraldehyde 3-phosphate + Pyruvate (R05605, EC 4.1.2.14). Catalysed by 2-dehydro-3-deoxyphosphogluconate aldolase / (4S)-4-hydroxy-2-oxoglutarate aldolase: eda (PF049_04840).

Pentose phosphate pathway (Pentose phosphate cycle) (module M00004, partly present):
(1) beta-D-Glucose 6-phosphate => D-Glucono-1,5-lactone 6-phosphate. Reaction R02736 (zwf), as in step 1 of module M00008. Alternatively: beta-D-Glucose 6-phosphate + NAD+ <=> D-Glucono-1,5-lactone 6-phosphate + NADH + H+ (R10907, EC 1.1.1.363). Catalysed by glucose-6-phosphate 1-dehydrogenase: zwf.
(2) D-Glucono-1,5-lactone 6-phosphate => 6-Phospho-D-gluconate. Reaction R02035.
(3) 6-Phospho-D-gluconate => D-Ribulose 5-phosphate. Reaction R01528 or R10221.
(4) D-Ribulose 5-phosphate <=> D-Xylulose 5-phosphate. Reaction R01529 (rpe), as in step 4 of module M00007.
(5) From the product of step 3: D-Ribulose 5-phosphate <=> D-Ribose 5-phosphate. Reaction R01056 (rpiB), as in step 5 of module M00007.
(6) D-Ribose 5-phosphate + D-Xylulose 5-phosphate <=> Sedoheptulose 7-phosphate + D-Glyceraldehyde 3-phosphate. Reaction R01641 (tkt), as in step 3 of module M00007.
(7) Sedoheptulose 7-phosphate + D-Glyceraldehyde 3-phosphate <=> D-Erythrose 4-phosphate + D-Fructose 6-phosphate. Reaction R08575 (fsa), as in step 2 of module M00007.
(8) D-Erythrose 4-phosphate + D-Xylulose 5-phosphate <=> D-Fructose 6-phosphate + D-Glyceraldehyde 3-phosphate. Reaction R01067 (tkt), as in step 1 of module M00007.
(9) D-Fructose 6-phosphate <=> alpha-D-Glucose 6-phosphate. alpha-D-Glucose 6-phosphate <=> D-Fructose 6-phosphate (R13199, EC 5.3.1.9). Catalysed by glucose-6-phosphate isomerase: pgi (PF049_07865).
(10) alpha-D-Glucose 6-phosphate <=> beta-D-Glucose 6-phosphate (R02739, EC 5.3.1.9). Catalysed by glucose-6-phosphate isomerase: pgi.

Further reactions:
- D-Fructose 1,6-bisphosphate => D-Fructose 6-phosphate. D-Fructose 1,6-bisphosphate + H2O <=> D-Fructose 6-phosphate + Orthophosphate (R00762, EC 3.1.3.11). Catalysed by fructose-1,6-bisphosphatase II / sedoheptulose-1,7-bisphosphatase: glpX (PF049_01525).
- alpha-D-Glucose 6-phosphate <=> beta-D-Fructose 6-phosphate (R02740, EC 5.3.1.9). Catalysed by glucose-6-phosphate isomerase: pgi.

Modules complete in this genome:
- Pentose phosphate pathway, non-oxidative phase, fructose-6P => ribose-5P (M00007)
- Entner-Doudoroff pathway, glucose-6P => glyceraldehyde-3P + pyruvate (M00008)
